MapMan bin: RNA processing > mRNA silencing > miRNA pathway
Species: Aquilegia oxysepala
Database: MapMan bin assignment (PLAZA 5.0)
Identifier: 16.9.2
Parent bin: RNA processing > mRNA silencing
Child terms with annotated genes: RNA processing > mRNA silencing > miRNA pathway > DCL1-HYL1 miRNA biogenesis complex (7); RNA processing > mRNA silencing > miRNA pathway > pri-miRNA-DCL1 association factor (DAWDLE) (3); RNA processing > mRNA silencing > miRNA pathway > pri-miRNA recruitment factor (STV1) (2); RNA processing > mRNA silencing > miRNA pathway > HYL1-interacting scaffold factor (CARP9) (1); RNA processing > mRNA silencing > miRNA pathway > miRNA nuclear export factor (HASTY) (2); RNA processing > mRNA silencing > miRNA pathway > miRNA nuclease (SDN1) (2); RNA processing > mRNA silencing > miRNA pathway > miRNA recruiting factor (AGO1/AGO10) (5); RNA processing > mRNA silencing > miRNA pathway > AGO1-regulatory protein (SQN) (2); RNA processing > mRNA silencing > miRNA pathway > miRNA uridylation and cytidylation (3)

RNA processing > mRNA silencing > miRNA pathway > DCL1-HYL1 miRNA biogenesis complex (7):
Aqoxy1G01439 Aqoxy1G01841 Aqoxy2G00072 Aqoxy3G00409 Aqoxy5G01370 Aqoxy5G04179 Aqoxy5G04353

RNA processing > mRNA silencing > miRNA pathway > pri-miRNA-DCL1 association factor (DAWDLE) (3):
Aqoxy1G03309, Aqoxy3G00120, Aqoxy5G02091

RNA processing > mRNA silencing > miRNA pathway > pri-miRNA recruitment factor (STV1) (2):
Aqoxy2G03339, Aqoxy7G00409

RNA processing > mRNA silencing > miRNA pathway > HYL1-interacting scaffold factor (CARP9) (1):
Aqoxy7G00060

RNA processing > mRNA silencing > miRNA pathway > miRNA nuclear export factor (HASTY) (2):
Aqoxy179s001, Aqoxy2G03095

RNA processing > mRNA silencing > miRNA pathway > miRNA nuclease (SDN1) (2):
Aqoxy2G00584, Aqoxy6G02896

RNA processing > mRNA silencing > miRNA pathway > miRNA recruiting factor (AGO1/AGO10) (5):
Aqoxy3G00014, Aqoxy7G01950, Aqoxy3G04147, Aqoxy5G00389, Aqoxy3G04271

RNA processing > mRNA silencing > miRNA pathway > AGO1-regulatory protein (SQN) (2):
Aqoxy5G01301, Aqoxy6G01434

RNA processing > mRNA silencing > miRNA pathway > miRNA uridylation and cytidylation (3):
Aqoxy1G00847, Aqoxy2G02338, Aqoxy7G00511
